# Lipid metabolism > lipid droplet-associated activities > lipid droplet structural protein (OLEOSIN/OLO)

Organism: Marchantia polymorpha
Source: MapMan bin assignment (PLAZA 5.0)

Genes assigned to this bin (4):
Mapoly0055s0042, Mapoly0091s0035, Mapoly0048s0029, Mapoly0109s0031

Identifier: 5.9.2
Parent bin: Lipid metabolism > lipid droplet-associated activities
